Path2Models BMID000000140317: Amino sugar and nucleotide sugar metabolism
Organism: Equus caballus
45 reactions and 50 genes.
The model assigns no subsystems; reactions are grouped by the KEGG pathway of their KEGG reaction, so a group may be only a fragment of its pathway. Arrows are two-way because the pipeline did not curate directions.

1. UDP-glucose:NAD+ 6-oxidoreductase, EC 1.1.1.22
   H2O + UDP-D-glucose(2-) + 2 NAD(+) ⇌ 3 H(+) + 2 NADH(2-) + UDP-alpha-D-glucuronate(3-)  (intracellular)
   Genes: UGDH

2. NADH:ferricytochrome-b5 oxidoreductase, EC 1.6.2.2
   2 ferrocytochrome b5 + NAD(+) ⇌ NADH(2-) + 2 ferricytochrome b5  (intracellular)
   Genes: CYB5R1 or CYB5R2 or CYB5R3

3. CMP-N-acetylneuraminate,ferrocytochrome-b5:oxygen oxidoreductase (N-acetyl-hydroxylating), EC 1.14.18.2
   2 H(+) + 2 ferrocytochrome b5 + CMP-N-acetyl-beta-neuraminate + dioxygen ⇌ 2 ferricytochrome b5 + H2O + CMP-N-glycoloyl-beta-neuraminate(2-)  (intracellular)
   Genes: CMAH

4. N-acetylneuraminate,ferrocytochrome-b5:oxygen oxidoreductase (N-acetyl-hydroxylating), EC 1.14.18.2
   2 H(+) + 2 ferrocytochrome b5 + N-acetylneuraminate + dioxygen ⇌ 2 ferricytochrome b5 + H2O + N-glycoloylneuraminate  (intracellular)
   Genes: CMAH

5. CTP:N-glycoloylneuraminate cytidylyltransferase, EC 2.7.7.43
   H(+) + diphosphate(3-) + CMP-N-glycoloyl-beta-neuraminate(2-) ⇌ N-glycoloylneuraminate + CTP(3-)  (intracellular)
   Genes: CMAS

6. CTP:N-acetylneuraminate cytidylyltransferase, EC 2.7.7.43
   H(+) + diphosphate(3-) + CMP-N-acetyl-beta-neuraminate ⇌ N-acetylneuraminate + CTP(3-)  (intracellular)
   Genes: CMAS

7. N-Acetylneuraminate 9-phosphate phosphohydrolase, EC 3.1.3.29
   H2O + N-acetylneuraminate-9-phosphate ⇌ N-acetylneuraminate + phosphate  (intracellular)
   Genes: NANP

8. phosphoenolpyruvate:N-acetyl-D-mannosamine C-(1-carboxyvinyl)transferase (phosphate-hydrolysing, 2-carboxy-2-oxoethyl-forming), EC 2.5.1.56, 4.1.3.19
   H2O + N-acetyl-alpha-D-mannosamine + phosphoenolpyruvate ⇌ N-acetylneuraminate + phosphate  (intracellular)
   Genes: NANS

9. D-Mannitol:NAD+ 2-oxidoreductase, EC 4.1.3.3
   pyruvate + N-acetyl-alpha-D-mannosamine ⇌ N-acetylneuraminate  (intracellular)
   Genes: NPL

10. UDP-D-glucuronate carboxy-lyase (UDP-D-xylose-forming), EC 4.1.1.35
   H(+) + UDP-alpha-D-glucuronate(3-) ⇌ CO(2) + UDP-alpha-D-xylose  (intracellular)
   Genes: UXS1

11. GTP:beta-L-fucose-1-phosphate guanylyltransferase, EC 2.7.7.30
   H(+) + beta-L-fucose 1-phosphate(2-) + GTP ⇌ diphosphate(3-) + GDP-beta-L-fucose(2-)  (intracellular)
   Genes: FPGT

12. GDP-L-fucose:NADP+ 4-oxidoreductase (3,5-epimerizing), EC 1.1.1.271
   H(+) + GDP-4-dehydro-6-deoxy-alpha-D-mannose(2-) + NADPH ⇌ GDP-beta-L-fucose(2-) + NADP(+)  (intracellular)
   Genes: GFUS

13. UTP:alpha-D-glucose-1-phosphate uridylyltransferase, EC 2.7.7.9
   H(+) + diphosphate(3-) + UDP-D-glucose(2-) ⇌ H(+) + UTP (3-) + alpha-D-glucose 1-phosphate(2-)  (intracellular)
   Genes: UGP2

14. alpha-D-Glucose 1-phosphate 1,6-phosphomutase, EC 5.4.2.10, 5.4.2.2, 5.4.2.5, 5.4.2.6, 5.4.2.8
   alpha-D-glucose 6-phosphate(2-) ⇌ alpha-D-glucose 1-phosphate(2-)  (intracellular)
   Genes: PGM2 or PGM1

15. UDP-glucose:alpha-D-galactose-1-phosphate uridylyltransferase, EC 2.7.7.12
   alpha-D-galactose 1-phosphate(2-) + UDP-D-glucose(2-) ⇌ alpha-D-glucose 1-phosphate(2-) + UDP-alpha-D-galactose  (intracellular)
   Genes: 100630740

16. UDP-glucose 4-epimerase, EC 5.1.3.2
   UDP-D-glucose(2-) ⇌ UDP-alpha-D-galactose  (intracellular)
   Genes: GALE

17. UTP:alpha-D-galactose-1-phosphate uridylyltransferase, EC 2.7.7.10
   H(+) + diphosphate(3-) + UDP-alpha-D-galactose ⇌ H(+) + UTP (3-) + alpha-D-galactose 1-phosphate(2-)  (intracellular)
   Genes: 100630740

18. ATP:D-galactose 1-phosphotransferase, EC 2.7.1.6
   H(+) + alpha-D-galactose 1-phosphate(2-) + ADP ⇌ ATP + D-galactopyranose  (intracellular)
   Genes: GALK1 or GALK2

19. UTP:N-acetyl-alpha-D-glucosamine-1-phosphate uridylyltransferase, EC 2.7.7.23
   H(+) + diphosphate(3-) + UDP-N-acetyl-alpha-D-glucosamine(2-) ⇌ H(+) + UTP (3-) + N-acetyl-alpha-D-glucosamine 1-phosphate(2-)  (intracellular)
   Genes: UAP1 or UAP1L1

20. N-Acetyl-D-glucosamine 1-phosphate 1,6-phosphomutase, EC 5.4.2.3
   N-acetyl-D-glucosamine 6-phosphate ⇌ N-acetyl-alpha-D-glucosamine 1-phosphate(2-)  (intracellular)
   Genes: PGM3

21. GTP:alpha-D-mannose-1-phosphate guanylyltransferase, EC 2.7.7.13
   H(+) + GTP + alpha-D-mannose 1-phosphate(2-) ⇌ diphosphate(3-) + GDP-alpha-D-mannose  (intracellular)
   Genes: GMPPA or GMPPB

22. GDP-mannose 4,6-hydro-lyase (GDP-4-dehydro-6-deoxy-D-mannose-forming), EC 4.2.1.47
   H2O + GDP-4-dehydro-6-deoxy-alpha-D-mannose(2-) ⇌ GDP-alpha-D-mannose  (intracellular)
   Genes: GMDS

23. GDP:D-mannose-1-phosphate guanylyltransferase, EC 2.7.7.22
   H(+) + GDP-alpha-D-mannose + phosphate ⇌ H(+) + GDP(2-) + alpha-D-mannose 1-phosphate(2-)  (intracellular)
   Genes: GMPPA or GMPPB

24. D-mannose 6-phosphate 1,6-phosphomutase, EC 5.4.2.8
   alpha-D-mannose 1-phosphate(2-) ⇌ D-mannopyranose 6-phosphate(2-)  (intracellular)
   Genes: PMM1 or PMM2

25. ATP:D-mannose 6-phosphotransferase, EC 2.7.1.1, 2.7.1.7
   H(+) + D-mannopyranose 6-phosphate(2-) + ADP ⇌ D-mannopyranose + ATP  (intracellular)
   Genes: HK2 or HK3 or HKDC1 or HK1

26. Protein-N(pai)-phosphohistidine:sugar N(pai)-phosphotransferase, EC 2.7.1.69
   2 H(+) + D-mannopyranose 6-phosphate(2-) + Protein histidine ⇌ D-mannopyranose + Protein N(pi)-phospho-L-histidine  (intracellular)
   Genes: HK2 or HK3 or HKDC1 or HK1

27. D-mannose-6-phosphate aldose-ketose-isomerase, EC 5.3.1.8
   beta-D-fructofuranose 6-phosphate(2-) ⇌ D-mannopyranose 6-phosphate(2-)  (intracellular)
   Genes: MPI

28. ATP:6-deoxy-L-galactose 1-phosphotransferase, EC 2.7.1.52
   H(+) + beta-L-fucose 1-phosphate(2-) + ADP ⇌ ATP + L-fucose  (intracellular)
   Genes: FCSK

29. D-Mannitol:NAD+ 2-oxidoreductase, EC 2.7.1.59
   H(+) + N-acetyl-D-glucosamine 6-phosphate + ADP ⇌ N-acetyl-D-glucosamine + ATP  (intracellular)
   Genes: NAGK

30. D-Mannitol:NAD+ 2-oxidoreductase, EC 5.-.-.-, 5.1.3.8
   N-acetyl-alpha-D-mannosamine ⇌ N-acetyl-D-glucosamine  (intracellular)
   Genes: RENBP

31. chitobiose N-acetylglucosaminohydrolase, EC 3.2.1.52
   N,N'-diacetylchitobiose + H2O ⇌ 2 N-acetyl-D-glucosamine  (intracellular)
   Genes: HEXA

32. D-Mannitol:NAD+ 2-oxidoreductase, EC 3.2.1.14
   H2O + chitin ⇌ N-acetyl-D-glucosamine + chitin  (intracellular)
   Genes: CHI3L1 or CHIT1

33. [1,4-(N-Acetyl-beta-D-glucosaminyl)]n glycanohydrolase, EC 3.2.1.14
   H2O + chitin ⇌ N-acetyl-D-glucosaminide + chitin  (intracellular)
   Genes: CHI3L1 or CHIT1

34. UDP-N-acetyl-D-glucosamine 2-epimerase, EC 3.2.1.-, 3.2.1.183, 5.1.3.14
   H2O + UDP-N-acetyl-alpha-D-glucosamine(2-) ⇌ H(+) + UDP + N-acetyl-alpha-D-mannosamine  (intracellular)
   Genes: GNE

35. ATP:N-acyl-D-mannosamine 6-phosphotransferase, EC 2.7.1.59, 2.7.1.60
   H(+) + N-acetyl-D-mannosamine-6-phosphate + ADP ⇌ ATP + N-acetyl-alpha-D-mannosamine  (intracellular)
   Genes: GNE

36. phosphoenolpyruvate:N-acetyl-D-mannosamine-6-phosphate C-(1-carboxyvinyl)transferase (phosphate-hydrolysing, 2-carboxy-2-oxoethyl-forming), EC 2.5.1.56, 2.5.1.57
   N-acetyl-D-mannosamine-6-phosphate + H2O + phosphoenolpyruvate ⇌ N-acetylneuraminate-9-phosphate + phosphate  (intracellular)
   Genes: NANS

37. N-Acetyl-D-glucosamine-6-phosphate amidohydrolase, EC 3.5.1.25
   H2O + N-acetyl-D-glucosamine 6-phosphate ⇌ acetate + 2-ammonio-2-deoxy-D-glucopyranose 6-phosphate(1-)  (intracellular)
   Genes: AMDHD2

38. L-glutamine:D-fructose-6-phosphate isomerase (deaminating), EC 2.6.1.16
   L-glutamine zwitterion + beta-D-fructofuranose 6-phosphate(2-) ⇌ 2-ammonio-2-deoxy-D-glucopyranose 6-phosphate(1-) + L-glutamate  (intracellular)
   Genes: GFPT1 or GFPT2 or GNPDA1 or GNPDA2

39. D-glucosamine-6-phosphate aminohydrolase (ketol isomerizing), EC 3.5.99.6
   H2O + 2-ammonio-2-deoxy-D-glucopyranose 6-phosphate(1-) ⇌ NH4(+) + beta-D-fructofuranose 6-phosphate(2-)  (intracellular)
   Genes: GNPDA1 or GNPDA2 or GFPT1 or GFPT2

40. alpha-D-Glucose 6-phosphate ketol-isomerase, EC 5.3.1.9
   beta-D-fructofuranose 6-phosphate(2-) ⇌ alpha-D-glucose 6-phosphate(2-)  (intracellular)
   Genes: GPI

41. ATP:alpha-D-glucose 6-phosphotransferase, EC 2.7.1.1, 2.7.1.2
   H(+) + alpha-D-glucose 6-phosphate(2-) + ADP ⇌ ATP + alpha-D-glucose  (intracellular)
   Genes: GCK or HK2 or HK3 or HKDC1 or HK1 or ADPGK or G6PC1 or G6PC2

42. Polyphosphate:D-glucose 6-phosphotransferase, EC 2.7.1.63
   an oligophosphate + alpha-D-glucose ⇌ an oligophosphate + alpha-D-glucose 6-phosphate(2-)  (intracellular)
   Genes: HK2 or GCK or ADPGK or G6PC1 or G6PC2 or HK3 or HKDC1 or HK1

43. ATP:D-fructose 6-phosphotransferase, EC 2.7.1.1, 2.7.1.4
   H(+) + ADP + beta-D-fructofuranose 6-phosphate(2-) ⇌ beta-D-fructofuranose + ATP  (intracellular)
   Genes: HK2 or HK3 or HKDC1 or HK1

44. acetyl-CoA:D-glucosamine-6-phosphate N-acetyltransferase, EC 2.3.1.4
   H(+) + CoA + N-acetyl-D-glucosamine 6-phosphate ⇌ acetyl-CoA(4-) + 2-ammonio-2-deoxy-D-glucopyranose 6-phosphate(1-)  (intracellular)
   Genes: GNPNAT1

45. ATP:D-glucosamine 6-phosphotransferase, EC 2.7.1.1, 2.7.1.59, 2.7.1.8
   H(+) + 2-ammonio-2-deoxy-D-glucopyranose 6-phosphate(1-) + ADP ⇌ ATP + 2-ammonio-2-deoxy-D-glucopyranose  (intracellular)
   Genes: HK2 or HK3 or HKDC1 or HK1

Genes: GPI, PGM2, PGM1, GCK, HK2, HK3, HKDC1, HK1, ADPGK, G6PC1, G6PC2, UGP2, UGDH, MPI, PMM1, PMM2, FPGT, GFUS, GMDS, GMPPA, GMPPB, FCSK, GALE, 100630740, GALK1, GALK2, GFPT1, GFPT2, GNPDA1, GNPDA2, UXS1, NAGK, PGM3, UAP1, UAP1L1, GNE, NANS, NANP, CMAS, AMDHD2, GNPNAT1, CMAH, CYB5R1, CYB5R2, CYB5R3, RENBP, HEXA, CHI3L1, CHIT1, NPL